Organism: Litoreibacter roseus. Proteins placed by automatic annotation (unreviewed entries).

Sub-pathway: 7,8-dihydrofolate from 2-amino-4-hydroxy-6-hydroxymethyl-7,8-dihydropteridine diphosphate and 4-aminobenzoate
Step 1 of 2: dihydropteroate synthase (EC 2.5.1.15). Genes: KIN_30310 (A0A6N6JJ26)
  (7,8-dihydropterin-6-yl)methyl diphosphate + 4-aminobenzoate = 7,8-dihydropteroate + diphosphate [RHEA:19949]
Step 2 of 2: tetrahydrofolate synthase (EC 6.3.2.17); dihydrofolate synthase (EC 6.3.2.12). Genes: folC (KIN_15560, A0A6N6JGZ7)
  (6S)-5,6,7,8-tetrahydrofolyl-(gamma-L-Glu)(n) + L-glutamate + ATP = (6S)-5,6,7,8-tetrahydrofolyl-(gamma-L-Glu)(n+1) + ADP + phosphate + H(+) [RHEA:10580]
  7,8-dihydropteroate + L-glutamate + ATP = 7,8-dihydrofolate + ADP + phosphate + H(+) [RHEA:23584]
  (6R)-5,10-methylenetetrahydrofolyl-(gamma-L-Glu)(n) + L-glutamate + ATP = (6R)-5,10-methylenetetrahydrofolyl-(gamma-L-Glu)(n+1) + ADP + phosphate + H(+) [RHEA:51912]
  10-formyltetrahydrofolyl-(gamma-L-Glu)(n) + L-glutamate + ATP = 10-formyltetrahydrofolyl-(gamma-L-Glu)(n+1) + ADP + phosphate + H(+) [RHEA:51904]

Not placed at a step:
Other members. Genes: FolK (KIN_34720, A0A6N6JM93)

Pathway: tetrahydrofolate biosynthesis (cofactor biosynthesis) in Litoreibacter roseus.
